Organism: Nitrosomonas oligotropha. Proteins placed by automatic annotation (unreviewed entries).

Sub-pathway: FAD from FMN
Step 1 of 1: FAD synthase (EC 2.7.7.2); riboflavin kinase (EC 2.7.1.26). Genes: SAMN05216333_103155 (A0A1H8LE59)
  FMN + ATP + H(+) = FAD + diphosphate [RHEA:17237]
  riboflavin + ATP = FMN + ADP + H(+) [RHEA:14357]

Pathway: FAD biosynthesis (cofactor biosynthesis) in Nitrosomonas oligotropha.
